Tricarboxylic acid cycle in Kribbella soli

Class: Carbohydrate metabolism. Proteins placed by automatic annotation (unreviewed entries).

Sub-pathway: isocitrate from oxaloacetate
Step 1 of 2: citrate synthase (unknown stereospecificity) (EC 2.3.3.16); citrate (Si)-synthase (EC 2.3.3.1). Genes: E0H45_37390 (A0A4R0H0L5), E0H45_05365 (A0A4R0HJ50)
  oxaloacetate + acetyl-CoA + H2O = citrate + CoA + H(+) [RHEA:16845]
Step 2 of 2: aconitate hydratase (EC 4.2.1.3). Genes: acnA (E0H45_23890, A0A4R0H6W2)
  citrate = D-threo-isocitrate [RHEA:10336]

Sub-pathway: succinyl-CoA from 2-oxoglutarate (dehydrogenase route)
Step 1 of 1: dihydrolipoyllysine-residue succinyltransferase (EC 2.3.1.61); oxoglutarate dehydrogenase (succinyl-transferring) (EC 1.2.4.2). Genes: E0H45_00655 (A0A4R0HQ36)
  N(6)-[(R)-dihydrolipoyl]-L-lysyl-[protein] + succinyl-CoA = N(6)-[(R)-S(8)-succinyldihydrolipoyl]-L-lysyl-[protein] + CoA [RHEA:15213]
  N(6)-[(R)-lipoyl]-L-lysyl-[protein] + 2-oxoglutarate + H(+) = N(6)-[(R)-S(8)-succinyldihydrolipoyl]-L-lysyl-[protein] + CO2 [RHEA:12188]

Sub-pathway: succinate from succinyl-CoA (ligase route)
Step 1 of 1: succinate--CoA ligase (ADP-forming) (EC 6.2.1.5); succinate--CoA ligase (GDP-forming) (EC 6.2.1.4). Genes: sucC (E0H45_32540, A0A4R0H2F6), sucD (E0H45_32535, A0A4R0H5V8), sucD (E0H45_30185, A0A4R0H858), sucC (E0H45_30180, A0A4R0HBW9)
  succinate + ATP + CoA = succinyl-CoA + ADP + phosphate [RHEA:17661]
  GTP + succinate + CoA = succinyl-CoA + GDP + phosphate [RHEA:22120]

Sub-pathway: fumarate from succinate (eukaryal route)
Step 1 of 1: succinate dehydrogenase (EC 1.3.5.1). Genes: E0H45_32215 (A0A4R0H5P9)
  a quinone + succinate = fumarate + a quinol [RHEA:40523]

Sub-pathway: (S)-malate from fumarate
Step 1 of 1: fumarate hydratase (EC 4.2.1.2). Genes: fumC (E0H45_02585, A0A4R0HIE4)
  (S)-malate = fumarate + H2O [RHEA:12460]

Not placed at a step:
Other members. Genes: E0H45_37385 (A0A4R0GZG9), E0H45_18965 (A0A4R0HAG9), E0H45_16680 (A0A4R0HDE0), E0H45_04400 (A0A4R0HRT9)
